# Chloroalkane and chloroalkene degradation - Fidelibacter multiformis
KEGG pathway fml00625
Organism: Fidelibacter multiformis (Prokaryotes > Bacteria > Fidelibacterota > Fidelibacter)
Genes are placed on KEGG's reference pathway by orthology. The organism may not use every step.
Only part of this genome's gene assignments is listed here.
Class: Metabolism > Xenobiotics biodegradation and metabolism

Reactions
* trans-3-Chloro-2-propene-1-ol => trans-3-Chloroallyl aldehyde. trans-3-Chloro-2-propene-1-ol + NAD+ <=> trans-3-Chloroallyl aldehyde + NADH + H+ (R05233, EC 1.1.1.1). Catalysed by alcohol dehydrogenase, propanol-preferring: FMIA91_02410.
* cis-3-Chloro-2-propene-1-ol => cis-3-Chloroallyl aldehyde. cis-3-Chloro-2-propene-1-ol + NAD+ <=> cis-3-Chloroallyl aldehyde + NADH + H+ (R05234, EC 1.1.1.1). Catalysed by alcohol dehydrogenase, propanol-preferring: FMIA91_02410.
